Organism: Fomitopsis schrenkii. Proteins placed by automatic annotation (unreviewed entries).

Sub-pathway: L-glutamate from L-proline
Step 2 of 2: L-glutamate gamma-semialdehyde dehydrogenase (EC 1.2.1.88). Genes: FOMPIDRAFT_1060130 (S8E819)
  L-glutamate 5-semialdehyde + NAD(+) + H2O = L-glutamate + NADH + 2 H(+) [RHEA:30235]

Pathway: L-proline degradation into L-glutamate (amino-acid degradation) in Fomitopsis schrenkii.
